# Sphingolipid metabolism - Streptomyces fradiae
KEGG pathway sfb00600
Organism: Streptomyces fradiae (Prokaryotes > Bacteria > Actinomycetota > Streptomyces)
Genes are placed on KEGG's reference pathway by orthology. The organism may not use every step.
Only part of this genome's gene assignments is listed here.
Class: Metabolism > Lipid metabolism

## Reactions
- Gangliotriaosylceramide-II3 sulfate => Lactosylceramide sulfate. Gangliotriaosylceramide-II3 sulfate + H2O <=> Lactosylceramide sulfate + N-Acetyl-D-galactosamine (R12963, EC 3.2.1.52). Catalysed by hexosaminidase: CP974_10925, CP974_19120.
- Globoside => alpha-D-Galactosyl-(1->4)-beta-D-galactosyl-(1->4)-beta-D-glucosyl-(1<->1)-ceramide. alpha-D-Galactosyl-(1->4)-beta-D-galactosyl-(1->4)-beta-D-glucosyl-(1<->1)-ceramide + N-Acetyl-D-galactosamine <=> Globoside + H2O (R04184, EC 3.2.1.52). Catalysed by hexosaminidase: CP974_10925, CP974_19120.
- N-Acetyl-D-galactosaminyl-(N-acetylneuraminyl)-D-galactosyl-D-glucosylceramide => GM3. N-Acetyl-D-galactosaminyl-(N-acetylneuraminyl)-D-galactosyl-D-glucosylceramide + H2O <=> GM3 + N-Acetyl-D-galactosamine (R04586, EC 3.2.1.52). Catalysed by hexosaminidase: CP974_10925, CP974_19120.
- GA2 => Lactosylceramide. GA2 + H2O <=> Lactosylceramide + N-Acetyl-D-galactosamine (R03492, EC 3.2.1.52). Catalysed by hexosaminidase: CP974_10925, CP974_19120.
